Organism: Cellulomonas persica. Proteins placed by automatic annotation (unreviewed entries).

Sub-pathway: D-xylulose 5-phosphate from L-arabinose (bacterial route)
Step 1 of 3: L-arabinose isomerase (EC 5.3.1.4). Genes: araA (CPE01_12000, A0A510US33)
  beta-L-arabinopyranose = L-ribulose [RHEA:14821]

Pathway: L-arabinose degradation via L-ribulose (carbohydrate degradation) in Cellulomonas persica.
